Carbohydrate metabolism > nucleotide sugar biosynthesis > UDP-D-galacturonic acid biosynthesis
Cenchrus purpureus, MapMan bin assignment (PLAZA 5.0)

Identifier: 3.13.4
Parent bin: Carbohydrate metabolism > nucleotide sugar biosynthesis
Child terms with annotated genes: Carbohydrate metabolism > nucleotide sugar biosynthesis > UDP-D-galacturonic acid biosynthesis > UDP-D-glucuronic acid 4-epimerase (10); Carbohydrate metabolism > nucleotide sugar biosynthesis > UDP-D-galacturonic acid biosynthesis > salvage biosynthesis (2)

Carbohydrate metabolism > nucleotide sugar biosynthesis > UDP-D-galacturonic acid biosynthesis > UDP-D-glucuronic acid 4-epimerase (10):
- GWHGAORA048176
- GWHGAORA037035
- GWHGAORA061081
- GWHGAORA053307
- GWHGAORA055307
- GWHGAORA017053
- GWHGAORA026947
- GWHGAORA025577
- GWHGAORA012074
- GWHGAORA007655

Carbohydrate metabolism > nucleotide sugar biosynthesis > UDP-D-galacturonic acid biosynthesis > salvage biosynthesis (2):
GWHGAORA063007, GWHGAORA021521
